EMBL GEMs Micromonospora rifamycinica DSM 44983: Fatty Acid Degradation
Organism: Micromonospora rifamycinica DSM 44983
3 reactions and 8 genes.
The model file names no subsystems; reactions are grouped by the subsystem or pathway that their identifiers have in BiGG, VMH, KEGG or MetaCyc, so a group may be only a fragment of its pathway.

1. Acyl-CoA dehydrogenase (butanoyl-CoA) (ACOAD1), EC 1.3.99.2
   Crotonoyl-CoA + H+ + Nicotinamide adenine dinucleotide - reduced => Butanoyl-CoA + Nicotinamide adenine dinucleotide  (cytosol)
   Genes: WP_067300810.1 or WP_067302144.1 or WP_089003849.1 or WP_089004043.1

2. Acyl-CoA dehydrogenase (hexanoyl-CoA) (ACOAD2), EC 1.3.1.44
   H+ + Trans-Hex-2-enoyl-CoA + Nicotinamide adenine dinucleotide - reduced => Hexanoyl-CoA (n-C6:0CoA) + Nicotinamide adenine dinucleotide  (cytosol)
   Genes: WP_067302144.1 or WP_089003849.1 or WP_089004043.1

3. Fatty acid  CoA ligase  tetradecanoate (FACOAL140)
   ATP + Coenzyme A + Tetradecanoate (n-C14:0) => AMP + Diphosphate + Tetradecanoyl-CoA (n-C14:0CoA)  (cytosol)
   Genes: WP_067302566.1 or WP_067303251.1 or WP_067309589.1 or WP_067312217.1